Vesicle trafficking > post-Golgi trafficking > clathrin coated vesicle (CCV) machinery > CCV accessory factor activities > clathrin assembly protein (AP180)
Lupinus albus, MapMan bin assignment (PLAZA 5.0)

Identifier: 22.3.1.8.1
Parent bin: Vesicle trafficking > post-Golgi trafficking > clathrin coated vesicle (CCV) machinery > CCV accessory factor activities

Genes assigned to this bin (1):
- Lalb_Chr18g0049971
